Transport reactions in the metabolic network rhea_MYCS2 of Mycolicibacterium smegmatis (strain ATCC 700084 / mc(2)155) (Mycobacterium smegmatis)

- 2 H(+) (translocated) [generic compartment 1] + Na(+) [generic compartment 2] <=> 2 H(+) (translocated) [generic compartment 2] + Na(+) [generic compartment 1]. Genes: MSMEG_2775
